Quorum sensing - Desulfuromonas sp. DDH964
KEGG pathway deu02024
Organism: Desulfuromonas sp. DDH964 (Prokaryotes > Bacteria > Thermodesulfobacteriota > Desulfuromonas)
The steps and any description are KEGG's general ones. This genome's genes are matched to them by orthology.
Class: Cellular Processes > Cellular community - prokaryotes

Interactions and regulation (reference wiring, genes placed by orthology):
  Key: -> activation, -| inhibition, => induced expression, =| repressed expression, --- binding, -+- dissociation, ..> indirect effect, -/- lost interaction, ... state change.
  DBW_1925 [crp] => DBW_0558 [zur]

Genes:
  DBW_2047: pyridoxal-5'-phosphate-dependent decarboxylase [K01580; EC 4.1.1.15]
  DBW_2909: phospho-2-dehydro-3-deoxyheptonate aldolase [K01626; EC 2.5.1.54]
  DBW_1197: anthranilate synthase, catalytic subunit [K01657; EC 4.1.3.27]
  DBW_1198: anthranilate synthase component II [K01658; EC 4.1.3.27]
  DBW_0034: long-chain-fatty-acid--CoA ligase [K01897; EC 6.2.1.3]
  DBW_0441: AMP-dependent synthetase [K01897; EC 6.2.1.3]
  DBW_0936: long-chain acyl-CoA synthetase (AMP-forming) [K01897; EC 6.2.1.3]
  DBW_1838: AMP-dependent synthetase [K01897; EC 6.2.1.3]
  DBW_1560: branched-chain amino acid ABC transporter ATP-binding protein [K01996]
  DBW_2566: peptide/nickel transport system ATP-binding protein [K02031]
  DBW_2567: peptide/nickel transport system ATP-binding protein [K02032]
  DBW_2145: peptide/nickel transport system permease protein [K02033]
  DBW_2129: peptide/nickel transport system permease protein [K02034]
  DBW_2147: peptide/nickel transport system substrate-binding protein [K02035]
  DBW_2650: preprotein translocase subunit SecA [K03070; EC 7.4.2.8]
  DBW_1104: preprotein translocase subunit SecE [K03073]
  DBW_1737: preprotein translocase subunit SecG [K03075]
  DBW_1137: preprotein translocase subunit SecY [K03076]
  DBW_2824: signal recognition particle protein [K03106; EC 3.6.5.4]
  DBW_2702: fused signal recognition particle receptor [K03110]
  DBW_2174: preprotein translocase subunit YajC [K03210]
  DBW_3678: YidC/Oxa1 family membrane protein insertase [K03217]
  DBW_2278: host factor-I protein [K03666]
  DBW_0558: Fur family transcriptional regulator, zinc uptake regulator [K09823]
  DBW_1925: CRP/FNR family transcriptional regulator, cyclic AMP receptor protein [K10914]
  DBW_1827: 2,5-diamino-6-(5'-phosphoribosylamino)-4-(3H)-pyrimidinone deaminase and 5-amino-6-(5'-phosphoribosylamino)uracil reductase [K11752; EC 3.5.4.26, 1.1.1.193]
  DBW_2140: serine protease [K14645; EC 3.4.21.-]
  DBW_3431: outer membrane protein, multidrug efflux system [K18139]
